One subsystem of EMBL GEMs Crenotalea thermophila DSM 14807, a genome-scale metabolic model of Crenotalea thermophila DSM 14807: 112 reactions and 37 genes.
The model file names no subsystems; reactions are grouped by the subsystem or pathway that their identifiers have in BiGG, VMH, KEGG or MetaCyc, so a group may be only a fragment of its pathway.

1. 3-oxoacyl-[acyl-carrier-protein] reductase (n-C4:0), EC 1.1.1.100
   Acetoacetyl-ACP + H+ + NADPH <=> (3R)-3-Hydroxyacyl-[acyl-carrier protein] + NADP+  (cytosol)
   Genes: WP_092456246.1 or WP_092458167.1 or WP_092458253.1

2. 3-hydroxyacyl-[acyl-carrier-protein] dehydratase (n-C4:0), EC 4.2.1.58
   (3R)-3-Hydroxyacyl-[acyl-carrier protein] => But-2-enoyl-[acyl-carrier protein] + H2O  (cytosol)

3. Enoyl-[acyl-carrier-protein] reductase (NADH) (n-C4:0), EC 2.3.1.-
   But-2-enoyl-[acyl-carrier protein] + H+ + NADH => Butyryl-ACP (n-C4:0ACP) + NAD+  (cytosol)
   Genes: WP_092459326.1 or WP_092460985.1

4. 3-oxoacyl-[acyl-carrier-protein] synthase (n-C6:0), EC 2.3.1.86
   Butyryl-ACP (n-C4:0ACP) + H+ + Malonyl-[acyl-carrier protein] => 3-Oxohexanoyl-[acyl-carrier protein] + Acyl carrier protein + CO2  (cytosol)
   Genes: WP_092457336.1 or WP_092459360.1

5. 3-oxoacyl-[acyl-carrier-protein] reductase (n-C6:0), EC 2.3.1.86
   3-Oxohexanoyl-[acyl-carrier protein] + H+ + NADPH <=> (R)-3-Hydroxyhexanoyl-[acyl-carrier protein] + NADP+  (cytosol)
   Genes: WP_092456246.1 or WP_092458167.1 or WP_092458253.1

6. 3-hydroxyacyl-[acyl-carrier-protein] dehydratase (n-C6:0), EC 4.2.1.59
   (R)-3-Hydroxyhexanoyl-[acyl-carrier protein] => H2O + Trans-Hex-2-enoyl-[acyl-carrier protein]  (cytosol)

7. Enoyl-[acyl-carrier-protein] reductase (NADH) (n-C6:0), EC 2.3.1.-
   H+ + NADH + Trans-Hex-2-enoyl-[acyl-carrier protein] => Hexanoyl-ACP (n-C6:0ACP) + NAD+  (cytosol)
   Genes: WP_092459326.1 or WP_092460985.1

8. 3-oxoacyl-[acyl-carrier-protein] synthase (n-C8:0), EC 2.3.1.86
   H+ + Hexanoyl-ACP (n-C6:0ACP) + Malonyl-[acyl-carrier protein] => 3-Oxooctanoyl-[acyl-carrier protein] + Acyl carrier protein + CO2  (cytosol)
   Genes: WP_092457336.1 or WP_092459360.1

9. 3-oxoacyl-[acyl-carrier-protein] reductase (n-C8:0), EC 2.3.1.86
   3-Oxooctanoyl-[acyl-carrier protein] + H+ + NADPH <=> (R)-3-Hydroxyoctanoyl-[acyl-carrier protein] + NADP+  (cytosol)
   Genes: WP_092456246.1 or WP_092458167.1 or WP_092458253.1

10. 3-hydroxyacyl-[acyl-carrier-protein] dehydratase (n-C8:0), EC 4.2.1.59
   (R)-3-Hydroxyoctanoyl-[acyl-carrier protein] => H2O + Trans-Oct-2-enoyl-[acyl-carrier protein]  (cytosol)

11. Enoyl-[acyl-carrier-protein] reductase (NADH) (n-C8:0), EC 2.3.1.-
   H+ + NADH + Trans-Oct-2-enoyl-[acyl-carrier protein] => NAD+ + Octanoyl-ACP (n-C8:0ACP)  (cytosol)
   Genes: WP_092459326.1 or WP_092460985.1

12. 3-oxoacyl-[acyl-carrier-protein] synthase (n-C10:0), EC 2.3.1.86
   H+ + Malonyl-[acyl-carrier protein] + Octanoyl-ACP (n-C8:0ACP) => 3-Oxodecanoyl-[acyl-carrier protein] + Acyl carrier protein + CO2  (cytosol)
   Genes: WP_092457336.1 or WP_092459360.1

13. 3-oxoacyl-[acyl-carrier-protein] reductase (n-C10:0), EC 2.3.1.86
   3-Oxodecanoyl-[acyl-carrier protein] + H+ + NADPH <=> (R)-3-Hydroxydecanoyl-[acyl-carrier protein] + NADP+  (cytosol)
   Genes: WP_092456246.1 or WP_092458167.1 or WP_092458253.1

14. 3-hydroxyacyl-[acyl-carrier-protein] dehydratase (n-C10:0), EC 4.2.1.59
   (R)-3-Hydroxydecanoyl-[acyl-carrier protein] => H2O + Trans-Dec-2-enoyl-[acyl-carrier protein]  (cytosol)

15. Enoyl-[acyl-carrier-protein] reductase (NADH) (n-C10:0), EC 2.3.1.-
   H+ + NADH + Trans-Dec-2-enoyl-[acyl-carrier protein] => Decanoyl-ACP (n-C10:0ACP) + NAD+  (cytosol)
   Genes: WP_092459326.1 or WP_092460985.1

16. 3-oxoacyl-[acyl-carrier-protein] synthase (n-C12:0), EC 2.3.1.86
   Decanoyl-ACP (n-C10:0ACP) + H+ + Malonyl-[acyl-carrier protein] => 3-Oxododecanoyl-[acyl-carrier protein] + Acyl carrier protein + CO2  (cytosol)
   Genes: WP_092457336.1 or WP_092459360.1

17. 3-oxoacyl-[acyl-carrier-protein] reductase (n-C12:0), EC 2.3.1.86
   3-Oxododecanoyl-[acyl-carrier protein] + H+ + NADPH <=> (R)-3-Hydroxydodecanoyl-[acyl-carrier protein] + NADP+  (cytosol)
   Genes: WP_092456246.1 or WP_092458167.1 or WP_092458253.1

18. 3-hydroxyacyl-[acyl-carrier-protein] dehydratase (n-C12:0), EC 4.2.1.59
   (R)-3-Hydroxydodecanoyl-[acyl-carrier protein] => H2O + Trans-Dodec-2-enoyl-[acyl-carrier protein]  (cytosol)

19. Enoyl-[acyl-carrier-protein] reductase (NADH) (n-C12:0), EC 2.3.1.-
   H+ + NADH + Trans-Dodec-2-enoyl-[acyl-carrier protein] => Dodecanoyl-ACP (n-C12:0ACP) + NAD+  (cytosol)
   Genes: WP_092459326.1 or WP_092460985.1

20. 3-oxoacyl-[acyl-carrier-protein] synthase (n-C14:0), EC 2.3.1.86
   Dodecanoyl-ACP (n-C12:0ACP) + H+ + Malonyl-[acyl-carrier protein] => 3-Oxotetradecanoyl-[acyl-carrier protein] + Acyl carrier protein + CO2  (cytosol)
   Genes: WP_092457336.1 or WP_092459360.1

21. 3-oxoacyl-[acyl-carrier-protein] reductase (n-C14:0), EC 2.3.1.86
   3-Oxotetradecanoyl-[acyl-carrier protein] + H+ + NADPH <=> (R)-3-Hydroxytetradecanoyl-[acyl-carrier protein] + NADP+  (cytosol)
   Genes: WP_092456246.1 or WP_092458167.1 or WP_092458253.1

22. 3-hydroxyacyl-[acyl-carrier-protein] dehydratase (n-C14:0), EC 4.2.1.59
   (R)-3-Hydroxytetradecanoyl-[acyl-carrier protein] => H2O + Trans-Tetradec-2-enoyl-[acyl-carrier protein]  (cytosol)

23. Enoyl-[acyl-carrier-protein] reductase (NADH) (n-C14:0), EC 2.3.1.-
   H+ + NADH + Trans-Tetradec-2-enoyl-[acyl-carrier protein] => Myristoyl-ACP (n-C14:0ACP) + NAD+  (cytosol)
   Genes: WP_092459326.1 or WP_092460985.1

24. 3-oxoacyl-[acyl-carrier-protein] synthase (n-C16:0), EC 2.3.1.86
   H+ + Malonyl-[acyl-carrier protein] + Myristoyl-ACP (n-C14:0ACP) => 3-Oxohexadecanoyl-[acyl-carrier protein] + Acyl carrier protein + CO2  (cytosol)
   Genes: WP_092457336.1 or WP_092459360.1

25. 3-oxoacyl-[acyl-carrier-protein] reductase (n-C16:0), EC 2.3.1.86
   3-Oxohexadecanoyl-[acyl-carrier protein] + H+ + NADPH <=> R-3-hydroxypalmitoyl-[acyl-carrier protein] + NADP+  (cytosol)
   Genes: WP_092456246.1 or WP_092458167.1 or WP_092458253.1

26. 3-hydroxyacyl-[acyl-carrier-protein] dehydratase (n-C16:0), EC 4.2.1.59
   R-3-hydroxypalmitoyl-[acyl-carrier protein] => H2O + Trans-Hexadec-2-enoyl-[acyl-carrier protein]  (cytosol)

27. Enoyl-[acyl-carrier-protein] reductase (NADH) (n-C16:0), EC 1.3.1.9
   H+ + NADH + Trans-Hexadec-2-enoyl-[acyl-carrier protein] => NAD+ + Palmitoyl-ACP (n-C16:0ACP)  (cytosol)
   Genes: WP_092459326.1 or WP_092460985.1

28. 3-oxoacyl-[acyl-carrier-protein] synthase (n-C18:0), EC 2.3.1.41
   H+ + Malonyl-[acyl-carrier protein] + Palmitoyl-ACP (n-C16:0ACP) => 3-Oxooctadecanoyl-[acyl-carrier protein] + Acyl carrier protein + CO2  (cytosol)
   Genes: WP_092457336.1 or WP_092459360.1

29. 3-oxoacyl-[acyl-carrier-protein] reductase (n-C18:0), EC 1.1.1.100
   3-Oxooctadecanoyl-[acyl-carrier protein] + H+ + NADPH <=> (R)-3-Hydroxyoctadecanoyl-[acyl-carrier protein] + NADP+  (cytosol)
   Genes: WP_092456246.1 or WP_092458167.1 or WP_092458253.1

30. 3-hydroxyacyl-[acyl-carrier-protein] dehydratase (n-C18:0), EC 4.2.1.61
   (R)-3-Hydroxyoctadecanoyl-[acyl-carrier protein] => H2O + Trans-octadec-2-enoyl-[acyl-carrier protein]  (cytosol)

31. Enoyl-[acyl-carrier-protein] reductase (NADH) (n-C18:0), EC 1.3.1.9
   H+ + NADH + Trans-octadec-2-enoyl-[acyl-carrier protein] => NAD+ + Octadecanoyl-ACP (n-C18:0ACP)  (cytosol)
   Genes: WP_092459326.1 or WP_092460985.1

32. Enoyl-[acyl-carrier-protein] reductase (NADPH) (n-C18:0), EC 1.3.1.10
   H+ + NADPH + Trans-octadec-2-enoyl-[acyl-carrier protein] => NADP+ + Octadecanoyl-ACP (n-C18:0ACP)  (cytosol)
   Genes: WP_092460985.1

33. Acyl-[acyl-carrier-protein] synthetase  (n-C16:0), EC 6.2.1.20
   Acyl carrier protein + ATP + Hexadecanoate (n-C16:0) => AMP + Palmitoyl-ACP (n-C16:0ACP) + Diphosphate  (cytosol)

34. Fatty-acyl-ACP hydrolase, EC 3.1.2.14
   H2O + Palmitoyl-ACP (n-C16:0ACP) => Acyl carrier protein + H+ + Hexadecanoate (n-C16:0)  (cytosol)
   Genes: WP_092460927.1

35. Acyl-[acyl-carrier-protein] synthetase  (n-C16:1)
   Acyl carrier protein + ATP + Hexadecenoate (n-C16:1) => AMP + Cis-hexadec-9-enoyl-[acyl-carrier protein] (n-C16:1) + Diphosphate  (cytosol)

36. 3-oxoacyl-[acyl-carrier-protein] synthase (n-C18:1), EC 2.3.1.179
   H+ + Cis-hexadec-9-enoyl-[acyl-carrier protein] (n-C16:1) + Malonyl-[acyl-carrier protein] => 3-oxo-cis-vacc-11-enoyl-[acyl-carrier protein] + Acyl carrier protein + CO2  (cytosol)
   Genes: WP_092457336.1 or WP_092459360.1

37. 3-oxoacyl-[acyl-carrier-protein] reductase (n-C18:1), EC 1.1.1.100
   3-oxo-cis-vacc-11-enoyl-[acyl-carrier protein] + H+ + NADPH => (R)-3-hydroxy-cis-vacc-11-enoyl-[acyl-carrier protein] + NADP+  (cytosol)
   Genes: WP_092456246.1 or WP_092458167.1 or WP_092458253.1

38. 3-hydroxyacyl-[acyl-carrier-protein] dehydratase (n-C18:1), EC 4.2.1.61
   (R)-3-hydroxy-cis-vacc-11-enoyl-[acyl-carrier protein] => H2O + Trans-3-cis-11-vacceoyl-[acyl-carrier protein]  (cytosol)

39. Enoyl-[acyl-carrier-protein] reductase (NADH) (n-C18:1), EC 1.3.1.9
   H+ + NADH + Trans-3-cis-11-vacceoyl-[acyl-carrier protein] => NAD+ + Cis-octadec-11-enoyl-[acyl-carrier protein] (n-C18:1)  (cytosol)
   Genes: WP_092459326.1 or WP_092460985.1

40. Enoyl-[acyl-carrier-protein] reductase (NADPH) (n-C18:1), EC 1.3.1.10
   H+ + NADPH + Trans-3-cis-11-vacceoyl-[acyl-carrier protein] => NADP+ + Cis-octadec-11-enoyl-[acyl-carrier protein] (n-C18:1)  (cytosol)
   Genes: WP_092460985.1

41. Acyl-[acyl-carrier-protein] synthetase  (n-C18:0), EC 6.2.1.20
   Acyl carrier protein + ATP + Octadecanoate (n-C18:0) => AMP + Octadecanoyl-ACP (n-C18:0ACP) + Diphosphate  (cytosol)

42. Acyl-[acyl-carrier-protein] synthetase  (n-C12:0), EC 6.2.1.
   Acyl carrier protein + ATP + Dodecanoate (n-C12:0) => AMP + Dodecanoyl-ACP (n-C12:0ACP) + Diphosphate  (cytosol)

43. Fatty-acyl-ACP hydrolase, EC 3.1.2.21
   Dodecanoyl-ACP (n-C12:0ACP) + H2O => Acyl carrier protein + Dodecanoate (n-C12:0) + H+  (cytosol)
   Genes: WP_092460927.1

44. Acyl-[acyl-carrier-protein] synthetase  (n-C8:0), EC 6.2.1.
   Acyl carrier protein + ATP + Octanoate (n-C8:0) => AMP + Octanoyl-ACP (n-C8:0ACP) + Diphosphate  (cytosol)

45. Fatty-acyl-ACP hydrolase, EC 3.1.2.21
   H2O + Octanoyl-ACP (n-C8:0ACP) => Acyl carrier protein + H+ + Octanoate (n-C8:0)  (cytosol)
   Genes: WP_092460927.1

46. Fatty-acyl-ACP hydrolase, EC 3.1.2.14
   H2O + Cis-hexadec-9-enoyl-[acyl-carrier protein] (n-C16:1) => Acyl carrier protein + H+ + Hexadecenoate (n-C16:1)  (cytosol)
   Genes: WP_092460927.1

47. Enoyl-[acyl-carrier-protein] reductase (NADPH) (n-C16:0), EC 1.3.1.10
   H+ + NADPH + Trans-Hexadec-2-enoyl-[acyl-carrier protein] => NADP+ + Palmitoyl-ACP (n-C16:0ACP)  (cytosol)
   Genes: WP_092460985.1

48. Fatty-acyl-ACP hydrolase, EC 3.1.2.14
   H2O + Myristoyl-ACP (n-C14:0ACP) => Acyl carrier protein + H+ + Tetradecanoate (n-C14:0)  (cytosol)
   Genes: WP_092460927.1

49. Enoyl-[acyl-carrier-protein] reductase (NADPH) (n-C14:0), EC 2.3.1.86
   H+ + NADPH + Trans-Tetradec-2-enoyl-[acyl-carrier protein] => Myristoyl-ACP (n-C14:0ACP) + NADP+  (cytosol)
   Genes: WP_092460985.1

50. Enoyl-[acyl-carrier-protein] reductase (NADPH) (n-C12:0), EC 2.3.1.86
   H+ + NADPH + Trans-Dodec-2-enoyl-[acyl-carrier protein] => Dodecanoyl-ACP (n-C12:0ACP) + NADP+  (cytosol)
   Genes: WP_092460985.1

51. Fatty-acyl-ACP hydrolase, EC 3.1.2.21
   Decanoyl-ACP (n-C10:0ACP) + H2O => Acyl carrier protein + Decanoate (n-C10:0) + H+  (cytosol)
   Genes: WP_092460927.1

52. Enoyl-[acyl-carrier-protein] reductase (NADPH) (n-C10:0), EC 2.3.1.86
   H+ + NADPH + Trans-Dec-2-enoyl-[acyl-carrier protein] => Decanoyl-ACP (n-C10:0ACP) + NADP+  (cytosol)
   Genes: WP_092460985.1

53. Trans-2-decenoyl-ACP isomerase
   Trans-Dec-2-enoyl-[acyl-carrier protein] <=> Cis-dec-3-enoyl-[acyl-carrier protein] (n-C10:1)  (cytosol)

54. 3-oxoacyl-[acyl-carrier-protein] synthase (n-C12:1), EC 2.3.1.41
   Cis-dec-3-enoyl-[acyl-carrier protein] (n-C10:1) + H+ + Malonyl-[acyl-carrier protein] => 3-oxo-cis-dodec-5-enoyl-[acyl-carrier protein] + Acyl carrier protein + CO2  (cytosol)
   Genes: WP_092457336.1 or WP_092459360.1

55. 3-oxoacyl-[acyl-carrier-protein] reductase (n-C12:1), EC 1.1.1.100
   3-oxo-cis-dodec-5-enoyl-[acyl-carrier protein] + H+ + NADPH => (R)-3-hydroxy-cis-dodec-5-enoyl-[acyl-carrier protein] + NADP+  (cytosol)
   Genes: WP_092456246.1 or WP_092458167.1 or WP_092458253.1

56. 3-hydroxyacyl-[acyl-carrier-protein] dehydratase (n-C12:1), EC 4.2.1.61
   (R)-3-hydroxy-cis-dodec-5-enoyl-[acyl-carrier protein] => H2O + Trans-3-cis-5-dodecenoyl-[acyl-carrier protein]  (cytosol)

57. Enoyl-[acyl-carrier-protein] reductase (NADH) (n-C12:1), EC 1.3.1.9
   H+ + NADH + Trans-3-cis-5-dodecenoyl-[acyl-carrier protein] => Cis-dodec-5-enoyl-[acyl-carrier protein] (n-C12:1) + NAD+  (cytosol)
   Genes: WP_092459326.1 or WP_092460985.1

58. 3-oxoacyl-[acyl-carrier-protein] synthase (n-C14:1), EC 2.3.1.41
   Cis-dodec-5-enoyl-[acyl-carrier protein] (n-C12:1) + H+ + Malonyl-[acyl-carrier protein] => 3-oxo-cis-myristol-7-eoyl-[acyl-carrier protein] + Acyl carrier protein + CO2  (cytosol)
   Genes: WP_092457336.1 or WP_092459360.1

59. 3-oxoacyl-[acyl-carrier-protein] reductase (n-C14:1), EC 1.1.1.100
   3-oxo-cis-myristol-7-eoyl-[acyl-carrier protein] + H+ + NADPH => (R)-3-hydroxy-cis-myristol-7-eoyl-[acyl-carrier protein] + NADP+  (cytosol)
   Genes: WP_092456246.1 or WP_092458167.1 or WP_092458253.1

60. 3-hydroxyacyl-[acyl-carrier-protein] dehydratase (n-C14:1), EC 4.2.1.61
   (R)-3-hydroxy-cis-myristol-7-eoyl-[acyl-carrier protein] => H2O + Trans-3-cis-7-myristoleoyl-[acyl-carrier protein]  (cytosol)

61. Enoyl-[acyl-carrier-protein] reductase (NADH) (n-C14:1), EC 1.3.1.9
   H+ + NADH + Trans-3-cis-7-myristoleoyl-[acyl-carrier protein] => NAD+ + Cis-tetradec-7-enoyl-[acyl-carrier protein] (n-C14:1)  (cytosol)
   Genes: WP_092459326.1 or WP_092460985.1

62. 3-oxoacyl-[acyl-carrier-protein] synthase (n-C16:1), EC 2.3.1.41
   H+ + Malonyl-[acyl-carrier protein] + Cis-tetradec-7-enoyl-[acyl-carrier protein] (n-C14:1) => 3-oxo-cis-palm-9-eoyl-[acyl-carrier protein] + Acyl carrier protein + CO2  (cytosol)
   Genes: WP_092457336.1 or WP_092459360.1

63. 3-oxoacyl-[acyl-carrier-protein] reductase (n-C16:1), EC 1.1.1.100
   3-oxo-cis-palm-9-eoyl-[acyl-carrier protein] + H+ + NADPH => (R)-3-hydroxy-cis-palm-9-eoyl-[acyl-carrier protein] + NADP+  (cytosol)
   Genes: WP_092456246.1 or WP_092458167.1 or WP_092458253.1

64. 3-hydroxyacyl-[acyl-carrier-protein] dehydratase (n-C16:1), EC 4.2.1.61
   (R)-3-hydroxy-cis-palm-9-eoyl-[acyl-carrier protein] => H2O + Trans-3-cis-9-palmitoleoyl-[acyl-carrier protein]  (cytosol)

65. Enoyl-[acyl-carrier-protein] reductase (NADH) (n-C16:1), EC 1.3.1.9
   H+ + NADH + Trans-3-cis-9-palmitoleoyl-[acyl-carrier protein] => Cis-hexadec-9-enoyl-[acyl-carrier protein] (n-C16:1) + NAD+  (cytosol)
   Genes: WP_092459326.1 or WP_092460985.1

66. Enoyl-[acyl-carrier-protein] reductase (NADPH) (n-C16:1), EC 1.3.1.10
   H+ + NADPH + Trans-3-cis-9-palmitoleoyl-[acyl-carrier protein] => Cis-hexadec-9-enoyl-[acyl-carrier protein] (n-C16:1) + NADP+  (cytosol)
   Genes: WP_092460985.1

67. Enoyl-[acyl-carrier-protein] reductase (NADPH) (n-C14:1), EC 1.3.1.10
   H+ + NADPH + Trans-3-cis-7-myristoleoyl-[acyl-carrier protein] => NADP+ + Cis-tetradec-7-enoyl-[acyl-carrier protein] (n-C14:1)  (cytosol)
   Genes: WP_092460985.1

68. Enoyl-[acyl-carrier-protein] reductase (NADPH) (n-C12:1), EC 1.3.1.10
   H+ + NADPH + Trans-3-cis-5-dodecenoyl-[acyl-carrier protein] => Cis-dodec-5-enoyl-[acyl-carrier protein] (n-C12:1) + NADP+  (cytosol)
   Genes: WP_092460985.1

69. Enoyl-[acyl-carrier-protein] reductase (NADPH) (n-C8:0), EC 2.3.1.86
   H+ + NADPH + Trans-Oct-2-enoyl-[acyl-carrier protein] => NADP+ + Octanoyl-ACP (n-C8:0ACP)  (cytosol)
   Genes: WP_092460985.1

70. Enoyl-[acyl-carrier-protein] reductase (NADPH) (n-C6:0), EC 2.3.1.86
   H+ + NADPH + Trans-Hex-2-enoyl-[acyl-carrier protein] => Hexanoyl-ACP (n-C6:0ACP) + NADP+  (cytosol)
   Genes: WP_092460985.1

71. Enoyl-[acyl-carrier-protein] reductase (NADPH) (n-C4:0), EC 2.3.1.86
   But-2-enoyl-[acyl-carrier protein] + H+ + NADPH => Butyryl-ACP (n-C4:0ACP) + NADP+  (cytosol)
   Genes: WP_092460985.1

72. D-alanine-D-alanine ligase (reversible), EC 6.3.2.4
   2 D-Alanine + ATP <=> ADP + D-Alanyl-D-alanine + H+ + Phosphate  (cytosol)
   Genes: WP_092456836.1

73. UDP-N-acetylmuramoyl-L-alanyl-D-glutamyl-meso-2,6-diaminopimeloyl-D-alanyl-D-alanine synthetase, EC 6.3.2.10
   D-Alanyl-D-alanine + ATP + UDP-N-acetylmuramoyl-L-alanyl-D-gamma-glutamyl-meso-2,6-diaminopimelate => ADP + H+ + Phosphate + UDP-N-acetylmuramoyl-L-alanyl-D-glutamyl-meso-2,6-diaminopimeloyl-D-alanyl-D-alanine  (cytosol)
   Genes: WP_092457789.1

74. Phospho-N-acetylmuramoyl-pentapeptide-transferase (meso-2,6-diaminopimelate), EC 2.7.8.13
   Undecaprenyl phosphate + UDP-N-acetylmuramoyl-L-alanyl-D-glutamyl-meso-2,6-diaminopimeloyl-D-alanyl-D-alanine => Undecaprenyl-diphospho-N-acetylmuramoyl-L-alanyl-D-glutamyl-meso-2,6-diaminopimeloyl-D-alanyl-D-alanine + UMP  (cytosol)
   Genes: WP_092457416.1

75. UDP-N-acetylglucosamine-N-acetylmuramyl-(pentapeptide)pyrophosphoryl-undecaprenol N-acetylglucosamine transferase, EC 2.4.1.227
   UDP-N-acetyl-D-glucosamine + Undecaprenyl-diphospho-N-acetylmuramoyl-L-alanyl-D-glutamyl-meso-2,6-diaminopimeloyl-D-alanyl-D-alanine => H+ + Undecaprenyl-diphospho-N-acetylmuramoyl-(N-acetylglucosamine)-L-ala-D-glu-meso-2,6-diaminopimeloyl-D-ala-D-ala + UDP  (cytosol)
   Genes: WP_092460884.1

76. Fatty-acid-CoA thioesterase (hexadecanoate), EC 3.1.2.22
   H2O + Palmitoyl-CoA (n-C16:0CoA) => CoA + H+ + Hexadecanoate (n-C16:0)  (cytosol)
   Genes: WP_092460114.1

77. Fatty-acid-CoA thioesterase (octadecenoate)
   H2O + Octadecenoyl-CoA (n-C18:1CoA) => CoA + H+ + Octadecenoate (n-C18:1)  (cytosol)

78. Fatty-acid-CoA thioesterase (octanoate)
   H2O + Octanoyl-CoA (n-C8:0CoA) => CoA + H+ + Octanoate (n-C8:0)  (cytosol)

79. Fatty-acid-CoA ligase (tetradecanoate transport via vectoral Co-A coupling)
   ATP [cytosol] + CoA [cytosol] + H+ [periplasm] + Tetradecanoate (n-C14:0) [periplasm] => AMP [cytosol] + H+ [cytosol] + Diphosphate [cytosol] + Tetradecanoyl-CoA (n-C14:0CoA) [cytosol]

80. Fatty-acid-CoA thioesterase (tetradecanoate), EC 3.1.2.2
   H2O + Tetradecanoyl-CoA (n-C14:0CoA) => CoA + H+ + Tetradecanoate (n-C14:0)  (cytosol)
   Genes: WP_092460114.1

81. Fatty-acid-CoA ligase (tetradecenoate transport via vectoral Co-A coupling)
   ATP [cytosol] + CoA [cytosol] + H+ [periplasm] + Tetradecenoate (n-C14:1) [periplasm] => AMP [cytosol] + H+ [cytosol] + Diphosphate [cytosol] + Tetradecenoyl-CoA (n-C14:1CoA) [cytosol]

82. Fatty-acid-CoA ligase (hexadecenoate transport via vectoral Co-A coupling)
   ATP [cytosol] + CoA [cytosol] + H+ [periplasm] + Hexadecenoate (n-C16:1) [periplasm] => AMP [cytosol] + H+ [cytosol] + Hexadecenoyl-CoA (n-C16:1CoA) [cytosol] + Diphosphate [cytosol]

83. Fatty-acid-CoA thioesterase (hexadecenoate)
   H2O + Hexadecenoyl-CoA (n-C16:1CoA) => CoA + H+ + Hexadecenoate (n-C16:1)  (cytosol)
   Genes: WP_092460114.1

84. Fatty-acid-CoA ligase (octadecanoate transport via vectoral Co-A coupling)
   ATP [cytosol] + CoA [cytosol] + H+ [periplasm] + Octadecanoate (n-C18:0) [periplasm] => AMP [cytosol] + H+ [cytosol] + Diphosphate [cytosol] + Stearoyl-CoA (n-C18:0CoA) [cytosol]

85. Fatty-acid-CoA ligase (hexanoate transport via vectoral Co-A coupling)
   ATP [cytosol] + CoA [cytosol] + H+ [periplasm] + Hexanoate (n-C6:0) [periplasm] => AMP [cytosol] + H+ [cytosol] + Hexanoyl-CoA (n-C6:0CoA) [cytosol] + Diphosphate [cytosol]

86. Glucosamine-1-phosphate N-acetyltransferase, EC 2.3.1.157
   Acetyl-CoA + D-Glucosamine 1-phosphate => N-Acetyl-D-glucosamine 1-phosphate + CoA + H+  (cytosol)
   Genes: WP_092455976.1

87. UDP-N-acetylglucosamine diphosphorylase, EC 2.7.7.23
   N-Acetyl-D-glucosamine 1-phosphate + H+ + UTP => Diphosphate + UDP-N-acetyl-D-glucosamine  (cytosol)
   Genes: WP_092455976.1

88. UDP-N-acetylglucosamine 1-carboxyvinyltransferase, EC 2.5.1.7
   Phosphoenolpyruvate + UDP-N-acetyl-D-glucosamine => Phosphate + UDP-N-acetyl-3-O-(1-carboxyvinyl)-D-glucosamine  (cytosol)
   Genes: WP_092458782.1

89. UDP-N-acetylenolpyruvoylglucosamine reductase, EC 1.3.1.98
   H+ + NADPH + UDP-N-acetyl-3-O-(1-carboxyvinyl)-D-glucosamine => NADP+ + UDP-N-acetylmuramate  (cytosol)
   Genes: WP_092456261.1

90. UDP-N-acetylmuramoyl-L-alanine synthetase, EC 6.3.2.8
   L-Alanine + ATP + UDP-N-acetylmuramate => ADP + H+ + Phosphate + UDP-N-acetylmuramoyl-L-alanine  (cytosol)
   Genes: WP_092457408.1

91. UDP-N-acetylmuramoyl-L-alanyl-D-glutamate synthetase, EC 6.3.2.9
   ATP + D-Glutamate + UDP-N-acetylmuramoyl-L-alanine => ADP + H+ + Phosphate + UDP-N-acetylmuramoyl-L-alanyl-D-glutamate  (cytosol)
   Genes: WP_092457413.1

92. UDP-N-acetylmuramoyl-L-alanyl-D-glutamyl-meso-2,6-diaminopimelate synthetase, EC 6.3.2.13
   Meso-2,6-Diaminoheptanedioate + ATP + UDP-N-acetylmuramoyl-L-alanyl-D-glutamate => ADP + H+ + Phosphate + UDP-N-acetylmuramoyl-L-alanyl-D-gamma-glutamyl-meso-2,6-diaminopimelate  (cytosol)
   Genes: WP_092457419.1

93. Alpha-D-glucose cytidylyltransferase, EC 2.7.7.33
   CTP + D-Glucose 1-phosphate + H+ <=> Diphosphate + CDP-glucose  (cytosol)

94. CDP glucose 4 6 dehydratase, EC 4.2.1.45
   CDP-glucose => H2O + CDP-4-dehydro-6-deoxy-D-glucose  (cytosol)

95. CDP 4 dehydro 6 deoxyglucose reductase
   H+ + NADH + CDP-4-dehydro-6-deoxy-D-glucose => H2O + NAD+ + CDP-4-dehydro-3-6-dideoxy-D-glucose  (cytosol)

96. CDP abequose synthase
   H+ + NADH + CDP-4-dehydro-3-6-dideoxy-D-glucose => NAD+ + CDP-abequose  (cytosol)

97. Glucose-1-phosphate thymidylyltransferase, EC 2.7.7.24
   DTTP + D-Glucose 1-phosphate + H+ => DTDPglucose + Diphosphate  (cytosol)
   Genes: WP_092458997.1 or WP_092459294.1

98. DTDPglucose 4,6-dehydratase, EC 4.2.1.46
   DTDPglucose => DTDP-4-dehydro-6-deoxy-D-glucose + H2O  (cytosol)
   Genes: WP_092458995.1 or WP_092459800.1

99. DTDP-4-dehydrorhamnose 3,5-epimerase, EC 5.1.3.13
   DTDP-4-dehydro-6-deoxy-D-glucose => DTDP-4-dehydro-6-deoxy-L-mannose  (cytosol)
   Genes: WP_092459798.1

100. DTDP-4-dehydrorhamnose reductase, EC 1.1.1.133
   DTDP-4-dehydro-6-deoxy-L-mannose + H+ + NADPH => DTDP-L-rhamnose + NADP+  (cytosol)
   Genes: WP_092460551.1

101. UTP-glucose-1-phosphate uridylyltransferase (irreversible), EC 2.7.7.9
   D-Glucose 1-phosphate + H+ + UTP => Diphosphate + UDPglucose  (cytosol)
   Genes: WP_092459324.1 or WP_092460079.1

102. UDPglucose 6-dehydrogenase, EC 1.1.1.22
   H2O + 2 NAD+ + UDPglucose => 3 H+ + 2 NADH + UDP-D-glucuronate  (cytosol)
   Genes: WP_092459804.1

103. Glutamine-fructose-6-phosphate transaminase, EC 2.6.1.16
   D-Fructose 6-phosphate + L-Glutamine => D-Glucosamine 6-phosphate + L-Glutamate  (cytosol)
   Genes: WP_092459368.1

104. Phosphoglucosamine mutase, EC 5.4.2.10
   D-Glucosamine 1-phosphate <=> D-Glucosamine 6-phosphate  (cytosol)

105. Glutamate racemase, EC 5.1.1.3
   D-Glutamate <=> L-Glutamate  (cytosol)
   Genes: WP_092458006.1

106. Myo-inositol 1-phosphatase, EC 3.1.3.25
   H2O + 1D-myo-Inositol 1-phosphate => Myo-Inositol + Phosphate  (cytosol)
   Genes: WP_092459255.1

107. O-antigen Acetyl-Transferase
   Acetyl-CoA + Undecaprenyl diphosphate galactose-rhamnose-mannose-abequose => CoA + Undecaprenyl diphosphate galactose-rhamnose-mannose-abequose-acetyl  (cytosol)

108. Undecaprenyl-diphosphatase
   H2O + Undecaprenyl diphosphate => H+ + Phosphate + Undecaprenyl phosphate  (cytosol)
   Genes: WP_092457036.1 or WP_092457585.1 or WP_092460044.1

109. Undecaprenyl phosphate 4-amino-4-deoxy L-arabinose synthase
   Undecaprenyl phosphate + Uridine 5''-diphospho-{beta}-4-deoxy-4-amino-L-arabinose => Undecaprenyl phosphate-4-amino-4-deoxy-L-arabinose + UDP  (cytosol)
   Genes: WP_092460399.1

110. Undecaprenyl-diphosphatase (periplasm)
   H2O + Undecaprenyl diphosphate => H+ + Phosphate + Undecaprenyl phosphate  (extracellular space)
   Genes: WP_092457585.1

111. GDP-mannose phyrophosphatase, EC 3.6.1.21
   GDP-D-mannose + H2O => GMP + 2 H+ + D-Mannose 1-phosphate  (cytosol)

112. Mannose-1-phosphate guanylyltransferase (GDP), EC 2.7.7.22
   GDP + H+ + D-Mannose 1-phosphate => GDP-D-mannose + Phosphate  (cytosol)
   Genes: WP_092458830.1 or WP_092460494.1

Genes: WP_092456246.1, WP_092458167.1, WP_092458253.1, WP_092457336.1, WP_092459360.1, WP_092456836.1, WP_092459326.1, WP_092460985.1, WP_092460927.1, WP_092460114.1, WP_092455976.1, WP_092458997.1, WP_092459294.1, WP_092459324.1, WP_092460079.1, WP_092459368.1, WP_092458006.1, WP_092458830.1, WP_092460494.1, WP_092459255.1, WP_092457416.1, WP_092459798.1, WP_092460551.1, WP_092458995.1, WP_092459800.1, WP_092457419.1, WP_092458782.1, WP_092460884.1, WP_092457413.1, WP_092457408.1, WP_092456261.1, WP_092457036.1, WP_092457585.1, WP_092460044.1, WP_092459804.1, WP_092457789.1, WP_092460399.1

Subsystem: Cell Envelope Biosynthesis